1-deoxy-D-xylulose 5-phosphate biosynthesis in Fodinibius salinus

Class: Metabolic intermediate biosynthesis. Proteins placed by automatic annotation (unreviewed entries).

Sub-pathway: 1-deoxy-D-xylulose 5-phosphate from D-glyceraldehyde 3-phosphate and pyruvate
Step 1 of 1: 1-deoxy-D-xylulose-5-phosphate synthase (EC 2.2.1.7). Genes: dxs (LX73_1559, A0A5D3YLQ4)
  D-glyceraldehyde 3-phosphate + pyruvate + H(+) = 1-deoxy-D-xylulose 5-phosphate + CO2 [RHEA:12605]
